# Chromatin organisation > chromatin remodeling complexes > SWR1 complex

Organism: Cyanidioschyzon merolae
Source: MapMan bin assignment (Mercator4 X4, Ensembl Plants 39)

Chromatin organisation > chromatin remodeling complexes > SWR1 complex > PIE1 ATPase component (1):
- CMT353C

Chromatin organisation > chromatin remodeling complexes > SWR1 complex > SWC4 recruitment factor (1):
- CYME_CMN257C (similar to DNMT1 associated protein 1)

Identifier: 12.4.4
Parent bin: Chromatin organisation > chromatin remodeling complexes
Child terms with annotated genes: Chromatin organisation > chromatin remodeling complexes > SWR1 complex > PIE1 ATPase component (1); Chromatin organisation > chromatin remodeling complexes > SWR1 complex > SWC4 recruitment factor (1)
